UMP biosynthesis via salvage pathway in Saccharolobus shibatae

Class: Pyrimidine metabolism. Proteins placed by automatic annotation (unreviewed entries).

Sub-pathway: UMP from uracil
Step 1 of 1: uracil phosphoribosyltransferase (EC 2.4.2.9). Genes: upp (J5U22_00025, A0A8F5GUX2)
  UMP + diphosphate = 5-phospho-alpha-D-ribose 1-diphosphate + uracil [RHEA:13017]
